Secondary metabolism > terpenoids > cycloartenol biosynthesis > squalene epoxidase
Populus trichocarpa, MapMan bin assignment (PLAZA 5.0)

Identifier: 9.1.5.2
Parent bin: Secondary metabolism > terpenoids > cycloartenol biosynthesis

Genes assigned to this bin (7):
LOC18099572, LOC7465918, LOC18096264, LOC7497730, LOC18105959, LOC18108148, Potri.012G121136
